Galactose metabolism - Leucobacter muris
KEGG pathway leu00052
Organism: Leucobacter muris (Prokaryotes > Bacteria > Actinomycetota > Leucobacter)
The steps and any description are KEGG's general ones. This genome's genes are matched to them by orthology.
Only part of this genome's gene assignments is listed here.
Class: Metabolism > Carbohydrate metabolism

UDP-Galf biosynthesis, UDP-Glc => UDP-Galf (module M01004, complete in this genome)
1) UDP-glucose <=> UDP-alpha-D-galactose (R00291, EC 5.1.3.2). Catalysed by UDP-glucose 4-epimerase: galE (Leucomu_01610).
2) UDP-alpha-D-galactose <=> UDP-alpha-D-galactofuranose (R00505, EC 5.4.99.9). Catalysed by UDP-galactopyranose mutase: glf (Leucomu_01800).

Further reactions
  D-Tagatose 6-phosphate <=> D-Tagatose 1,6-bisphosphate. D-Tagatose 6-phosphate + ATP <=> D-Tagatose 1,6-bisphosphate + ADP (R03236, EC 2.7.1.11). Catalysed by ATP-dependent phosphofructokinase / diphosphate-dependent phosphofructokinase: Leucomu_01840.
  D-Glucose 1-phosphate <=> UDP-glucose. UTP + D-Glucose 1-phosphate <=> Diphosphate + UDP-glucose (R00289, EC 2.7.7.9). Catalysed by UTP--glucose-1-phosphate uridylyltransferase: galU (Leucomu_11300).
  D-Glucose 1-phosphate <=> alpha-D-Glucose 6-phosphate (R00959, EC 5.4.2.2). Catalysed by phosphoglucomutase: Leucomu_12675.

Modules complete in this genome
  UDP-Galf biosynthesis, UDP-Glc => UDP-Galf (M01004)
